Organism: Fragaria vesca
Source: MapMan bin assignment (PLAZA 5.0)

Component PsbTn (1):
FvH4_3g28710

Component PsbW (1):
FvH4_2g22470

Component PsbX (2):
FvH4_1g08270, FvH4_2g31210

Component PsbY (1):
FvH4_4g25080

Oxygen-evolving center (OEC) extrinsic components (3):
FvH4_1g14430, FvH4_3g02920, FvH4_6g38900

Component PsbR (1):
FvH4_3g16050

MapMan bin: Photosynthesis > photophosphorylation > photosystem II > PS-II complex
Identifier: 1.1.1.2
Parent bin: Photosynthesis > photophosphorylation > photosystem II
Child terms with annotated genes: Photosynthesis > photophosphorylation > photosystem II > PS-II complex > component PsbTn (1); Photosynthesis > photophosphorylation > photosystem II > PS-II complex > component PsbW (1); Photosynthesis > photophosphorylation > photosystem II > PS-II complex > component PsbX (2); Photosynthesis > photophosphorylation > photosystem II > PS-II complex > component PsbY (1); Photosynthesis > photophosphorylation > photosystem II > PS-II complex > oxygen-evolving center (OEC) extrinsic components (3); Photosynthesis > photophosphorylation > photosystem II > PS-II complex > component PsbR (1)
